(S)-3-hydroxy-3-methylglutaryl-CoA degradation in Phtheirospermum japonicum

Class: Metabolic intermediate metabolism. Proteins placed by automatic annotation (unreviewed entries).

Sub-pathway: acetoacetate from (S)-3-hydroxy-3-methylglutaryl-CoA
Step 1 of 1: hydroxymethylglutaryl-CoA lyase (EC 4.1.3.4). Genes: PHJA_001854200 (A0A830CRR2), PHJA_002663800 (A0A830D0Q5)
  (3S)-3-hydroxy-3-methylglutaryl-CoA = acetoacetate + acetyl-CoA [RHEA:24404]
